# Vitamin B6 metabolism - Sulfitobacter donghicola
KEGG pathway sdo00750
Organism: Sulfitobacter donghicola (Prokaryotes > Bacteria > Alphaproteobacteria > Sulfitobacter)
Projected from a reference pathway through KEGG orthologs, so not all of it need apply to this organism.
Class: Metabolism > Metabolism of cofactors and vitamins

Reactions:
  D-Ribose 5-phosphate + D-Glyceraldehyde 3-phosphate + L-Glutamine => Pyridoxal phosphate. D-Ribose 5-phosphate + D-Glyceraldehyde 3-phosphate + L-Glutamine <=> Pyridoxal phosphate + L-Glutamate + 3 H2O + Orthophosphate (R10089, EC 4.3.3.6). Catalysed by pyridoxal 5'-phosphate synthase pdxS subunit: SD1155_05340; pyridoxal 5'-phosphate synthase pdxT subunit: pdxT (SD1155_05345).
  O-Phospho-4-hydroxy-L-threonine => 4-Hydroxy-L-threonine. O-Phospho-4-hydroxy-L-threonine + H2O <=> 4-Hydroxy-L-threonine + Orthophosphate (R05086, EC 4.2.3.1). Catalysed by threonine synthase: SD1155_08800.
  Pyridoxal => Pyridoxal phosphate. ATP + Pyridoxal <=> ADP + Pyridoxal phosphate (R00174, EC 2.7.1.35). Catalysed by pyridoxine kinase: thiD (SD1155_05670).
  Pyridoxine => Pyridoxine phosphate. ATP + Pyridoxine <=> ADP + Pyridoxine phosphate (R01909, EC 2.7.1.35). Catalysed by pyridoxine kinase: thiD.
  Pyridoxamine => Pyridoxamine phosphate. ATP + Pyridoxamine <=> ADP + Pyridoxamine phosphate (R02493, EC 2.7.1.35). Catalysed by pyridoxine kinase: thiD.

Modules complete in this genome:
  Pyridoxal phosphate biosynthesis, R5P + glyceraldehyde-3P + glutamine => pyridoxal-P (M00916)
